Pathway: Non-homologous end-joining - Tetraodon nigroviridis (spotted green pufferfish)
KEGG pathway tng03450
Organism: Tetraodon nigroviridis (spotted green pufferfish) (Eukaryotes > Animals > Fishes > other Teleostei)
Genes are placed on KEGG's reference pathway by orthology. The organism may not use every step.
Only part of this genome's gene assignments is listed here.
Class: Genetic Information Processing > Replication and repair

[Genes]
- GSTEN00031681G001: unnamed protein product [K00977; EC 2.7.7.31]
- GSTEN00022704G001: unnamed protein product [K03512; EC 2.7.7.7, 4.2.99.-]
- GSTEN00025355G001: unnamed protein product [K03513; EC 2.7.7.7]
- GSTEN00004156G001: unnamed protein product [K04799; EC 3.1.-.-]
- GSTEN00013955G001: unnamed protein product [K06642; EC 2.7.11.1]
- GSTEN00019603G001: unnamed protein product [K10777; EC 6.5.1.1]
- GSTEN00014855G001: unnamed protein product [K10865]
- GSTEN00033782G001: unnamed protein product [K10866; EC 3.6.-.-]
